Pathway: beta-Alanine metabolism - Crassaminicella profunda
KEGG pathway cprf00410
Organism: Crassaminicella profunda (Prokaryotes > Bacteria > Clostridia > Crassaminicella)
The steps and any description are KEGG's general ones. This genome's genes are matched to them by orthology.
Class: Metabolism > Metabolism of other amino acids

Reactions
- Propanoyl-CoA <=> Propenoyl-CoA. Electron-transferring flavoprotein + Propanoyl-CoA <=> Reduced electron-transferring flavoprotein + Propenoyl-CoA (R04432, EC 1.3.8.1). Catalysed by butyryl-CoA dehydrogenase: K7H06_14535.
- beta-Alanine <=> 3-Oxopropanoate. beta-Alanine + 2-Oxoglutarate <=> 3-Oxopropanoate + L-Glutamate (R00908, EC 2.6.1.19). Catalysed by 4-aminobutyrate aminotransferase: K7H06_17230; 4-aminobutyrate aminotransferase / (S)-3-amino-2-methylpropionate transaminase / 5-aminovalerate transaminase: gabT (K7H06_06210).
- beta-Alanine => Pantothenate. ATP + (R)-Pantoate + beta-Alanine <=> AMP + Diphosphate + Pantothenate (R02473, EC 6.3.2.1). Catalysed by pantoate--beta-alanine ligase: panC (K7H06_03465).
- L-Aspartate => beta-Alanine. L-Aspartate <=> beta-Alanine + CO2 (R00489, EC 4.1.1.11). Catalysed by aspartate 1-decarboxylase: K7H06_17830.
- 3-Ureidopropionate <=> beta-Alanine. 3-Ureidopropionate + H2O <=> beta-Alanine + CO2 + Ammonia (R00905, EC 3.5.1.6). Catalysed by beta-ureidopropionase / N-carbamoyl-L-amino-acid hydrolase: K7H06_15375.
